Glycerophospholipid metabolism in Halobacteroides halobius DSM 5150

Class: Membrane lipid metabolism. Proteins placed by automatic annotation (unreviewed entries).

Member: glycerol-3-phosphate dehydrogenase [NAD(P)(+)] (EC 1.1.1.94); glycerol-3-phosphate dehydrogenase (NAD(+)) (EC 1.1.1.8). Genes: gpsA (Halha_1590, L0KBR1)
  sn-glycerol 3-phosphate + NAD(+) = dihydroxyacetone phosphate + NADH + H(+) [RHEA:11092]
  sn-glycerol 3-phosphate + NADP(+) = dihydroxyacetone phosphate + NADPH + H(+) [RHEA:11096]
